Histidine metabolism in Eggerthella lenta DSM 15644
Subsystem of AGORA2 Eggerthella lenta DSM 15644, a genome-scale metabolic model of Eggerthella lenta DSM 15644, version 2.01. It holds 16 reactions and 32 genes.

1. ATP phosphoribosyltransferase, EC 2.4.2.17
   ATP + 5-Phospho-alpha-D-ribose 1-diphosphate → Diphosphate + 1-(5-Phosphoribosyl)-ATP  (cytosol)
   Genes: (Eggerthella_lenta_DSM15644.CDS.2577 or Eggerthella_lenta_DSM15644.CDS.2577_CDS) or (unknown gene and (Eggerthella_lenta_DSM15644.CDS.2577 or Eggerthella_lenta_DSM15644.CDS.2577_CDS))

2. phosphoribosyl-ATP pyrophosphatase, EC 3.6.1.31
   Water + 1-(5-Phosphoribosyl)-ATP → proton + Diphosphate + 1-(5-Phosphoribosyl)-AMP  (cytosol)
   Genes: (Eggerthella_lenta_DSM15644.CDS.2585_CDS or Eggerthella_lenta_DSM15644.CDS.2585) and (Eggerthella_lenta_DSM15644.CDS.2720_CDS or Eggerthella_lenta_DSM15644.CDS.2720)

3. phosphoribosyl-AMP cyclohydrolase, EC 3.5.4.19
   Water + 1-(5-Phosphoribosyl)-AMP → 1-(5-Phosphoribosyl)-5-[(5-phosphoribosylamino)methylideneamino]imidazole-4-carboxamide  (cytosol)
   Genes: (Eggerthella_lenta_DSM15644.CDS.2585 or Eggerthella_lenta_DSM15644.CDS.2585_CDS) and (Eggerthella_lenta_DSM15644.CDS.2720 or Eggerthella_lenta_DSM15644.CDS.2720_CDS)

4. 1-(5-phosphoribosyl)-5-[(5-phosphoribosylamino)methylideneamino)imidazole-4-carboxamide isomerase, EC 5.3.1.16
   1-(5-Phosphoribosyl)-5-[(5-phosphoribosylamino)methylideneamino]imidazole-4-carboxamide ⇌ 5-[(5-phospho-1-deoxyribulos-1-ylamino)methylideneamino]-1-(5-phosphoribosyl)imidazole-4-carboxamide  (cytosol)
   Genes: Eggerthella_lenta_DSM15644.CDS.2583 or Eggerthella_lenta_DSM15644.CDS.2583_CDS

5. Imidazole-glycerol-3-phosphate synthase, EC 2.4.2.-
   L-glutamine + 5-[(5-phospho-1-deoxyribulos-1-ylamino)methylideneamino]-1-(5-phosphoribosyl)imidazole-4-carboxamide → 5-Amino-1-(5-Phospho-D-ribosyl)imidazole-4-carboxamide + D-erythro-1-(Imidazol-4-yl)glycerol 3-phosphate + L-glutamate + proton  (cytosol)
   Genes: (Eggerthella_lenta_DSM15644.CDS.2582 or Eggerthella_lenta_DSM15644.CDS.2582_CDS) and (Eggerthella_lenta_DSM15644.CDS.2584_CDS or Eggerthella_lenta_DSM15644.CDS.2584)

6. imidazoleglycerol-phosphate dehydratase, EC 4.2.1.19
   D-erythro-1-(Imidazol-4-yl)glycerol 3-phosphate → Water + 3-(Imidazol-4-yl)-2-oxopropyl phosphate  (cytosol)
   Genes: Eggerthella_lenta_DSM15644.CDS.2581 or Eggerthella_lenta_DSM15644.CDS.2581_CDS

7. Histidinol-phosphate aminotransferase (EC 2.6.1.9)
   2-Oxoglutarate + L-Histidinol phosphate ⇌ L-glutamate + 3-(Imidazol-4-yl)-2-oxopropyl phosphate  (cytosol)
   Genes: unknown gene and (Eggerthella_lenta_DSM15644.CDS.2579 or Eggerthella_lenta_DSM15644.CDS.2579_CDS)

8. formimidoylglutamase, EC 3.5.3.8
   N-Formimidoyl-L-glutamate + Water + proton → Formamide + L-glutamate  (cytosol)
   Genes: Eggerthella_lenta_DSM15644.CDS.2733 or Eggerthella_lenta_DSM15644.CDS.2733_CDS

9. histidinol-phosphatase, EC 3.1.3.15
   Water + L-Histidinol phosphate → L-Histidinol + hydrogenphosphate  (cytosol)
   Genes: Eggerthella_lenta_DSM15644.CDS.207_CDS or Eggerthella_lenta_DSM15644.CDS.207

10. histidinol dehydrogenase, EC 1.1.1.23
   Water + L-Histidinol + 2 Nicotinamide adenine dinucleotide → 3 proton + L-histidine + 2 Nicotinamide adenine dinucleotide - reduced  (cytosol)
   Genes: Eggerthella_lenta_DSM15644.CDS.2578 or Eggerthella_lenta_DSM15644.CDS.2578_CDS

11. Histidine Decarboxylase, EC 4.1.1.22, 4.1.1.28
   proton + L-histidine → Carbon dioxide + Histamine  (cytosol)
   Genes: Eggerthella_lenta_DSM15644.CDS.1401_CDS or Eggerthella_lenta_DSM15644.CDS.1401

12. L-histidinol:NAD+ oxidoreductase
   L-Histidinol + Nicotinamide adenine dinucleotide ⇌ proton + L-Histidinal + Nicotinamide adenine dinucleotide - reduced  (cytosol)
   Genes: (Eggerthella_lenta_DSM15644.CDS.2578_CDS or Eggerthella_lenta_DSM15644.CDS.2578) or (Eggerthella_lenta_DSM15644.CDS.2578_CDS or Eggerthella_lenta_DSM15644.CDS.2578)

13. L-histidinal:NAD+ oxidoreductase
   Water + L-Histidinal + Nicotinamide adenine dinucleotide → 2 proton + L-histidine + Nicotinamide adenine dinucleotide - reduced  (cytosol)
   Genes: (Eggerthella_lenta_DSM15644.CDS.2578 or Eggerthella_lenta_DSM15644.CDS.2578_CDS) or (Eggerthella_lenta_DSM15644.CDS.2578_CDS or Eggerthella_lenta_DSM15644.CDS.2578)

14. Imidazole Acetaldeyde Dehydrogenase, EC 1.2.1.3
   Water + imidazole-4-acetaldehyde + Nicotinamide adenine dinucleotide → 2 proton + imidazol-4-ylacetate + Nicotinamide adenine dinucleotide - reduced  (cytosol)
   Genes: Eggerthella_lenta_DSM15644.CDS.2792_CDS or Eggerthella_lenta_DSM15644.CDS.2792

15. iad[c] amidohydrolase, EC 3.5.1.4
   Water + Indole-3-acetamide → indole-3-acetate + Ammonium  (cytosol)
   Genes: Eggerthella_lenta_DSM15644.CDS.911 or Eggerthella_lenta_DSM15644.CDS.911_CDS

16. N-Formyl-L-aspartate amidohydrolase
   Water + N-Formyl-L-aspartate ⇌ L-aspartate + Formate  (cytosol)
   Genes: Eggerthella_lenta_DSM15644.CDS.1193 or Eggerthella_lenta_DSM15644.CDS.1193_CDS or Eggerthella_lenta_DSM15644.CDS.2030 or Eggerthella_lenta_DSM15644.CDS.2030_CDS

Genes: Eggerthella_lenta_DSM15644.CDS.2577, Eggerthella_lenta_DSM15644.CDS.2577_CDS, Eggerthella_lenta_DSM15644.CDS.2733, Eggerthella_lenta_DSM15644.CDS.2733_CDS, Eggerthella_lenta_DSM15644.CDS.1401_CDS, Eggerthella_lenta_DSM15644.CDS.1401, Eggerthella_lenta_DSM15644.CDS.2578, Eggerthella_lenta_DSM15644.CDS.2578_CDS, Eggerthella_lenta_DSM15644.CDS.207_CDS, Eggerthella_lenta_DSM15644.CDS.207, Eggerthella_lenta_DSM15644.CDS.2579, Eggerthella_lenta_DSM15644.CDS.2579_CDS, Eggerthella_lenta_DSM15644.CDS.2582, Eggerthella_lenta_DSM15644.CDS.2582_CDS, Eggerthella_lenta_DSM15644.CDS.2584_CDS, Eggerthella_lenta_DSM15644.CDS.2584, Eggerthella_lenta_DSM15644.CDS.2581, Eggerthella_lenta_DSM15644.CDS.2581_CDS, Eggerthella_lenta_DSM15644.CDS.2792_CDS, Eggerthella_lenta_DSM15644.CDS.2792, Eggerthella_lenta_DSM15644.CDS.911, Eggerthella_lenta_DSM15644.CDS.911_CDS, Eggerthella_lenta_DSM15644.CDS.1193, Eggerthella_lenta_DSM15644.CDS.1193_CDS, Eggerthella_lenta_DSM15644.CDS.2030, Eggerthella_lenta_DSM15644.CDS.2030_CDS, Eggerthella_lenta_DSM15644.CDS.2585, Eggerthella_lenta_DSM15644.CDS.2585_CDS, Eggerthella_lenta_DSM15644.CDS.2720, Eggerthella_lenta_DSM15644.CDS.2720_CDS, Eggerthella_lenta_DSM15644.CDS.2583, Eggerthella_lenta_DSM15644.CDS.2583_CDS